Effects of PIP2 hydrolysis

Organism: Schizosaccharomyces pombe
Source: Reactome R-SPO-114508

Inferred computationally, by protein orthology, from the curated human pathway; names of forms and residue numbers follow that pathway's proteins.

PMID: 9601053, 17157506

Part of: G alpha (q) signalling events; Platelet activation, signaling and aggregation
Sub-pathways:
- Arachidonate production from DAG

Steps:

Step 1: Activation of Protein Kinase C novel isoforms
Protein kinase C, novel isoforms [cytosol] + DAG [plasma membrane] -> Protein kinase C, novel isoforms:DAG [plasma membrane]
Where:
  Protein kinase C, novel isoforms = any of Homologues of PRKCD, Homologues of PRKCE, Homologues of PRKCH, Homologues of PRKCQ
  Homologues of PRKCD = any of PRKCD (pck1), PRKCD (pck2)
  Homologues of PRKCE = any of PRKCE (pck1), PRKCE (pck2)
  Homologues of PRKCH = any of PRKCH (pck1), PRKCH (pck2)
  Homologues of PRKCQ = any of PRKCQ (pck1), PRKCQ (pck2)
  DAG = 1,2-diacyl-sn-glycerol
  Protein kinase C, novel isoforms:DAG = complex of Protein kinase C, novel isoforms, DAG
PMID: 9601053, 19033211
Follows, from another pathway: PLC gamma 2-mediated PIP2 hydrolysis (in GPVI-mediated activation cascade)

Members (sub-pathways included) (3): mgl1, pck1, pck2